Pathway: Sulfur metabolism - Isoalcanivorax pacificus
KEGG pathway apac00920
Organism: Isoalcanivorax pacificus (Prokaryotes > Bacteria > other Gammaproteobacteria > Isoalcanivorax)
Genes are placed on KEGG's reference pathway by orthology. The organism may not use every step.
Class: Metabolism > Energy metabolism

Sulfur is an essential element for life and the metabolism of organic sulfur compounds plays an important role in the global sulfur cycle. Sulfur occurs in various oxidation states ranging from +6 in sulfate to -2 in sulfide (H2S). Sulfate reduction can occur in both an energy consuming assimilatory pathway and an energy producing dissimilatory pathway. The assimilatory pathway, which is found in a wide range of organisms, produces reduced sulfur compounds for the biosynthesis of S-containing amino acids and does not lead to direct excretion of sulfide. In the dissimilatory pathway, which is restricted to obligatory anaerobic bacterial and archaeal lineages, sulfate (or sulfur) is the terminal electron acceptor of the respiratory chain producing large quantities of inorganic sulfide. Both pathways start from the activation of sulfate by reaction with ATP to form adenylyl sulfate (APS). In the assimilatory pathway APS is converted to 3'-phosphoadenylyl sulfate (PAPS) and then reduced to sulfite, and sulfite is further reduced to sulfide by the assimilatory sulfite reductase. In the dissimilatory pathway APS is directly reduced to sulfite, and sulfite is further reduced to sulfide by the dissimilatory sulfite reductase. The capacity for oxidation of sulfur is quite widespread among bacteria and archaea, comprising phototrophs and chemolithoautotrophs. The SOX (sulfur-oxidation) system is a well-known sulfur oxidation pathway and is found in both photosynthetic and non-photosynthetic sulfur-oxidizing bacteria. Green sulfur bacteria and purple sulfur bacteria carry out anoxygenic photosynthesis with reduced sulfur compounds such as sulfide and elemental sulfur, as well as thiosulfate (in some species with the SOX system), as the electron donor for photoautotrophic growth. In some chemolithoautotrophic sulfur oxidizers (such as Thiobacillus denitrificans), it has been suggested that dissimilatory sulfur reduction enzymes operate in the reverse direction, forming a sulfur oxidation pathway from sulfite to APS and then to sulfate.

Assimilatory sulfate reduction, sulfate => H2S (module M00176, complete in this genome):
Step 1: Sulfate <=> Adenylyl sulfate. ATP + Sulfate <=> Diphosphate + Adenylyl sulfate (R00529, EC 2.7.7.4). Catalysed by sulfate adenylyltransferase subunit 1: S7S_10415; sulfate adenylyltransferase subunit 2: S7S_10420.
Step 2: Adenylyl sulfate => 3'-Phosphoadenylyl sulfate. ATP + Adenylyl sulfate <=> ADP + 3'-Phosphoadenylyl sulfate (R00509, EC 2.7.1.25). Catalysed by adenylylsulfate kinase: S7S_10475.
Step 3: 3'-Phosphoadenylyl sulfate => Sulfite. Thioredoxin + 3'-Phosphoadenylyl sulfate <=> Thioredoxin disulfide + Sulfite + Adenosine 3',5'-bisphosphate (R02021, EC 1.8.4.8). Catalysed by phosphoadenosine phosphosulfate reductase: S7S_09620.
Step 4: Sulfite <=> Hydrogen sulfide. Hydrogen sulfide + 3 NADP+ + 3 H2O <=> Sulfite + 3 NADPH + 3 H+ (R00858, EC 1.8.1.2). Catalysed by sulfite reductase (NADPH) flavoprotein alpha-component: S7S_05965; sulfite reductase (NADPH) hemoprotein beta-component: S7S_09770.

Further reactions:
3-(Methylthio)propanoyl-CoA => 3-(Methylthio)acryloyl-CoA. 3-(Methylthio)propanoyl-CoA + Acceptor <=> 3-(Methylthio)acryloyl-CoA + Reduced acceptor (R11130, EC 1.3.99.41). Catalysed by 3-(methylsulfanyl)propanoyl-CoA dehydrogenase: S7S_18370, S7S_15180, S7S_15185.
L-Serine => O-Acetyl-L-serine. L-Serine + Acetyl-CoA <=> O-Acetyl-L-serine + CoA (R00586, EC 2.3.1.30). Catalysed by serine O-acetyltransferase: S7S_03640.
Thiosulfate => Sulfate. Thiosulfate + 5 H2O + 8 Ferricytochrome c <=> 2 Sulfate + 8 Ferrocytochrome c + 10 H+ (R10151). Catalysed by sulfur-oxidizing protein SoxY: S7S_07225.
3'-Phosphoadenylyl sulfate => Adenylyl sulfate. 3'-Phosphoadenylyl sulfate + H2O <=> Adenylyl sulfate + Orthophosphate (R00508, EC 3.1.3.7). Catalysed by 3'(2'), 5'-bisphosphate nucleotidase: S7S_01365.
O-Succinyl-L-homoserine + Hydrogen sulfide => Succinate + L-Homocysteine. O-Succinyl-L-homoserine + Hydrogen sulfide <=> L-Homocysteine + Succinate (R01288, EC 2.5.1.-). Catalysed by O-succinylhomoserine sulfhydrylase: S7S_08275.
Thiosulfate => Sulfite. Thiosulfate + Cyanide ion <=> Sulfite + Thiocyanate (R01931, EC 2.8.1.1). Catalysed by thiosulfate/3-mercaptopyruvate sulfurtransferase: S7S_15825; thiosulfate sulfurtransferase: S7S_13500.
L-Homoserine => O-Succinyl-L-homoserine. Succinyl-CoA + L-Homoserine <=> CoA + O-Succinyl-L-homoserine (R01777, EC 2.3.1.46). Catalysed by homoserine O-acetyltransferase/O-succinyltransferase: metX (S7S_17820).
Methanesulfonic acid => Sulfite. Methanesulfonic acid + NADH + H+ + Oxygen <=> Formaldehyde + NAD+ + Sulfite + H2O (R09513, EC 1.14.13.111). Catalysed by toluene monooxygenase electron transfer component: S7S_13335.

Other genes on the map:
S7S_13550: thiosulfate transporter subunit [K02048]
S7S_13785: sulfate ABC transporter substrate-binding protein [K23163]
S7S_13555: sulfate/thiosulfate transporter subunit [K02046]
S7S_13780: ABC-type sulfate/thiosulfate uptakesystem permease component 1 CysT [K02046]
S7S_13560: sulfate ABC transporter permease [K02047]
S7S_13775: sulfate ABC transporter permease [K02047]
S7S_13565: sulfate ABC transporter ATPase [K02045; EC 7.3.2.3]
S7S_13770: sulfate/thiosulfate import ATP-binding protein cysA 2 [K02045; EC 7.3.2.3]

Modules complete in this genome:
Assimilatory sulfate reduction, sulfate => H2S (M00176)
